Organism: Arabidopsis thaliana
Source: MapMan bin assignment (MapMan store resource 532)

Genes assigned to this bin (1):
- AT4G36050 (endonuclease/exonuclease/phosphatase family protein)

MapMan bin: DNA damage response > base excision repair (BER) > apurinic/apyrimidinic (AP) endonuclease activities > AP-endonuclease (APE2)
Identifier: 14.5.10.2
Parent bin: DNA damage response > base excision repair (BER) > apurinic/apyrimidinic (AP) endonuclease activities
